A KEGG organism pathway
Organism: Barrientosiimonas endolithica (Prokaryotes > Bacteria > Actinomycetota > Barrientosiimonas)
Genes are placed on KEGG's reference pathway by orthology. The organism may not use every step.

Reaction sequence 1
(1) D-Galactose <=> alpha-D-Galactose (R10619, EC 5.1.3.3). Catalysed by aldose 1-epimerase: galM (GCM100_04240).
(2) alpha-D-Galactose => alpha-D-Galactose 1-phosphate. ATP + alpha-D-Galactose <=> ADP + alpha-D-Galactose 1-phosphate (R01092, EC 2.7.1.6). Catalysed by galactokinase: galK (GCM100_04760).
(3) alpha-D-Galactose 1-phosphate + UDP-glucose <=> UDP-alpha-D-galactose + D-Glucose 1-phosphate. UDP-glucose + alpha-D-Galactose 1-phosphate <=> D-Glucose 1-phosphate + UDP-alpha-D-galactose (R00955, EC 2.7.7.12). Catalysed by UDPglucose--hexose-1-phosphate uridylyltransferase: galT (GCM100_04770).
(4) UDP-alpha-D-galactose <=> UDP-glucose. UDP-glucose <=> UDP-alpha-D-galactose (R00291, EC 5.1.3.2). Catalysed by UDP-glucose 4-epimerase: galE_1 (GCM100_00090), GCM100_03630, galE_2 (GCM100_38410).

Further reactions
UDP-alpha-D-galactose <=> UDP-alpha-D-galactofuranose (R00505, EC 5.4.99.9). Catalysed by UDP-galactopyranose mutase: GCM100_10420.
D-Tagatose 6-phosphate <=> D-Tagatose 1,6-bisphosphate. D-Tagatose 6-phosphate + ATP <=> D-Tagatose 1,6-bisphosphate + ADP (R03236, EC 2.7.1.11). Catalysed by ATP-dependent phosphofructokinase / diphosphate-dependent phosphofructokinase: pfkA (GCM100_34270).
alpha-D-Glucose <=> alpha-D-Glucose 6-phosphate. ATP + alpha-D-Glucose <=> ADP + alpha-D-Glucose 6-phosphate (R01786, EC 2.7.1.2). Catalysed by glucokinase: GCM100_14190, GCM100_34720.
Galactan => D-Galactose. Galactan + H2O <=> D-Galactose + Galactan (R01105, EC 3.2.1.23). Catalysed by beta-galactosidase: GCM100_17840.
alpha-D-Galactosyl-(1->3)-1D-myo-inositol <=> D-Galactose + myo-Inositol. alpha-D-Galactosyl-(1->3)-1D-myo-inositol + H2O <=> myo-Inositol + D-Galactose (R01194, EC 3.2.1.22). Catalysed by alpha-galactosidase: GCM100_04810.
Raffinose => Sucrose. Raffinose + H2O <=> D-Galactose + Sucrose (R01103, EC 3.2.1.22). Catalysed by alpha-galactosidase: GCM100_04810.
Sucrose => D-Glucose + D-Fructose. Sucrose + H2O <=> D-Fructose + D-Glucose (R00801, EC 3.2.1.20). Catalysed by alpha-glucosidase: GCM100_10540, GCM100_24650, GCM100_31120.
Melibiose => D-Galactose + D-Glucose. Melibiose + H2O <=> D-Galactose + D-Glucose (R01101, EC 3.2.1.22). Catalysed by alpha-galactosidase: GCM100_04810.
Stachyose => D-Galactose + Raffinose. Stachyose + H2O <=> Raffinose + D-Galactose (R03634, EC 3.2.1.22). Catalysed by alpha-galactosidase: GCM100_04810.
D-Gal alpha 1->6D-Gal alpha 1->6D-Glucose => Melibiose + D-Galactose. D-Gal alpha 1->6D-Gal alpha 1->6D-Glucose + H2O <=> D-Galactose + Melibiose (R05549, EC 3.2.1.22). Catalysed by alpha-galactosidase: GCM100_04810.
D-Glucose 1-phosphate <=> UDP-glucose. UTP + D-Glucose 1-phosphate <=> Diphosphate + UDP-glucose (R00289, EC 2.7.7.9). Catalysed by UTP--glucose-1-phosphate uridylyltransferase: GCM100_30240.
D-Glucose 1-phosphate <=> alpha-D-Glucose 6-phosphate (R00959, EC 5.4.2.2). Catalysed by phosphoglucomutase: pgm (GCM100_09440).
3-beta-D-Galactosyl-sn-glycerol <=> Glycerol + D-Galactose. 3-beta-D-Galactosyl-sn-glycerol + H2O <=> D-Galactose + Glycerol (R01104, EC 3.2.1.22). Catalysed by alpha-galactosidase: GCM100_04810.
Epimelibiose <=> D-Mannose + D-Galactose. Epimelibiose + H2O <=> D-Mannose + D-Galactose (R01329, EC 3.2.1.22). Catalysed by alpha-galactosidase: GCM100_04810.
Melibiitol <=> D-Sorbitol + D-Galactose. Melibiitol + H2O <=> D-Sorbitol + D-Galactose (R02926, EC 3.2.1.22). Catalysed by alpha-galactosidase: GCM100_04810.

Name of this pathway: Galactose metabolism - Barrientosiimonas endolithica
KEGG pathway bei00052
Class: Metabolism > Carbohydrate metabolism

Modules complete in this genome
Galactose degradation, Leloir pathway, galactose => alpha-D-glucose-1P (M00632)
UDP-Gal biosynthesis, Gal => UDP-Gal (M00554)
UDP-Galf biosynthesis, UDP-Glc => UDP-Galf (M01004)
